RNA processing > organelle machinery > RNA modification > C-to-U RNA editing > PPR-type RNA editing factor activities > RNA editing factor (PGN)
Helianthus annuus, MapMan bin assignment (PLAZA 5.0)

Identifier: 16.11.3.3.4.64
Parent bin: RNA processing > organelle machinery > RNA modification > C-to-U RNA editing > PPR-type RNA editing factor activities

Genes assigned to this bin (1):
- HanXRQChr01g0017861
